A KEGG organism pathway
Organism: Pseudomonas lundensis (Prokaryotes > Bacteria > other Gammaproteobacteria > Pseudomonas)
The steps and any description are KEGG's general ones. This genome's genes are matched to them by orthology.

[Reaction sequence 1]
Step 1: L-Glutamate => gamma-L-Glutamyl-L-cysteine. ATP + L-Glutamate + L-Cysteine <=> ADP + Orthophosphate + gamma-L-Glutamyl-L-cysteine (R00894, EC 6.3.2.2). Catalysed by glutamate---cysteine ligase: AA042_11695.
Step 2: gamma-L-Glutamyl-L-cysteine => Glutathione. ATP + gamma-L-Glutamyl-L-cysteine + Glycine <=> ADP + Orthophosphate + Glutathione (R00497, EC 6.3.2.3). Catalysed by glutathione synthase: AA042_08735.

[Further reactions]
* 5-Oxoproline => L-Glutamate. ATP + 5-Oxoproline + 2 H2O <=> ADP + Orthophosphate + L-Glutamate (R00251, EC 3.5.2.9). Catalysed by 5-oxoprolinase (ATP-hydrolysing) subunit A: AA042_17795; 5-oxoprolinase (ATP-hydrolysing) subunit B: AA042_17800; 5-oxoprolinase (ATP-hydrolysing) subunit C: AA042_17805.
* NADPH + Glutathione disulfide => NADP+ + Glutathione. 2 Glutathione + NADP+ <=> Glutathione disulfide + NADPH + H+ (R00115, EC 1.8.1.7). Catalysed by glutathione reductase (NADPH): AA042_20815.
* Glutathione => Glutathione disulfide. Hydrogen peroxide + 2 Glutathione <=> Glutathione disulfide + 2 H2O (R00274, EC 1.11.1.9). Catalysed by glutathione peroxidase: AA042_03885, AA042_14835, AA042_03200.
* Glutathione => Cys-Gly + L-Glutamate. Glutathione + H2O <=> Cys-Gly + L-Glutamate (R00494, EC 3.4.19.13). Catalysed by gamma-glutamyltranspeptidase / glutathione hydrolase: AA042_13615.
* Cys-Gly => Glycine + L-Cysteine. Cys-Gly + H2O <=> L-Cysteine + Glycine (R00899, EC 3.4.11.1, 3.4.11.2). Catalysed by leucyl aminopeptidase: AA042_15365; aminopeptidase N: AA042_19580.
* Glutathione + L-Amino acid => (5-L-Glutamyl)-L-amino acid + Cys-Gly. Glutathione + L-Amino acid <=> Cys-Gly + (5-L-Glutamyl)-L-amino acid (R01262, EC 2.3.2.2). Catalysed by gamma-glutamyltranspeptidase / glutathione hydrolase: AA042_13615.
* RX + Glutathione => R-S-Glutathione. RX + Glutathione <=> Halide + R-S-Glutathione (R03522, EC 2.5.1.18). Catalysed by glutathione S-transferase: AA042_03595, AA042_19625.
* R-S-Glutathione => R-S-Cysteinylglycine + L-Glutamate. R-S-Glutathione + H2O <=> R-S-Cysteinylglycine + L-Glutamate (R03916, EC 2.3.2.2). Catalysed by gamma-glutamyltranspeptidase / glutathione hydrolase: AA042_13615.
* R-S-Cysteinylglycine => S-Substituted L-cysteine + Glycine. R-S-Cysteinylglycine + H2O <=> S-Substituted L-cysteine + Glycine (R04951, EC 3.4.11.1, 3.4.11.2). Catalysed by leucyl aminopeptidase: AA042_15365; aminopeptidase N: AA042_19580.
* Glutathione <=> Cys-Gly + 5-Oxoproline (R11861, EC 4.3.2.7). Catalysed by glutathione-specific gamma-glutamylcyclotransferase: AA042_11160.
* NADP+ => NADPH. Isocitrate + NADP+ <=> 2-Oxoglutarate + CO2 + NADPH + H+ (R00267, EC 1.1.1.42). Catalysed by isocitrate dehydrogenase: AA042_02095, AA042_02100.
* NADP+ => NADPH. 6-Phospho-D-gluconate + NADP+ <=> D-Ribulose 5-phosphate + CO2 + NADPH + H+ (R01528, EC 1.1.1.44). Catalysed by 6-phosphogluconate dehydrogenase: AA042_17565.
* NADP+ => NADPH. 6-Phospho-D-gluconate + NADP+ <=> 6-Phospho-2-dehydro-D-gluconate + NADPH + H+ (R02034, EC 1.1.1.43). Catalysed by phosphogluconate 2-dehydrogenase: AA042_20165.
* NADP+ => NADPH. beta-D-Glucose 6-phosphate + NADP+ <=> D-Glucono-1,5-lactone 6-phosphate + NADPH + H+ (R02736, EC 1.1.1.363, 1.1.1.49). Catalysed by glucose-6-phosphate 1-dehydrogenase: AA042_17570, AA042_16300.
* L-Ornithine => Putrescine. L-Ornithine <=> Putrescine + CO2 (R00670, EC 4.1.1.17). Catalysed by ornithine decarboxylase: AA042_05965.
* Putrescine => Spermidine. S-Adenosylmethioninamine + Putrescine <=> 5'-Methylthioadenosine + Spermidine (R01920, EC 2.5.1.16). Catalysed by spermidine synthase: AA042_18700.
* Cadaverine => Aminopropylcadaverine. S-Adenosylmethioninamine + Cadaverine <=> 5'-Methylthioadenosine + Aminopropylcadaverine (R08359, EC 2.5.1.16). Catalysed by spermidine synthase: AA042_18700.

The pathway described above: Glutathione metabolism - Pseudomonas lundensis
KEGG pathway plq00480
Class: Metabolism > Metabolism of other amino acids

[Modules complete in this genome]
* Glutathione biosynthesis, glutamate => glutathione (M00118)
